Glycolysis in Candidatus Moduliflexus flocculans

Class: Carbohydrate degradation. Proteins placed by automatic annotation (unreviewed entries).

Sub-pathway: D-glyceraldehyde 3-phosphate and glycerone phosphate from D-glucose
Step 1 of 4: hexokinase (EC 2.7.1.1). Genes: U14_04625 (A0A0S6W0Y0)
  D-fructose + ATP = D-fructose 6-phosphate + ADP + H(+) [RHEA:16125]
Step 2 of 4: glucose-6-phosphate isomerase (EC 5.3.1.9). Genes: U14_05380 (A0A081BRS2), pgi (U14_06042, A0A081BTM3)
  alpha-D-glucose 6-phosphate = beta-D-fructose 6-phosphate [RHEA:11816]
Step 3 of 4: diphosphate--fructose-6-phosphate 1-phosphotransferase (EC 2.7.1.90). Genes: pfp (U14_03098, A0A081BN86), pfp (U14_03274, A0A081BNR1), pfp (U14_03343, A0A081BNX9), pfp (U14_03344, A0A081BNY0)
  beta-D-fructose 6-phosphate + diphosphate = beta-D-fructose 1,6-bisphosphate + phosphate + H(+) [RHEA:13613]
Step 3 of 4: 6-phosphofructokinase (EC 2.7.1.11). Genes: pfkA (U14_01432, A0A0S6VS38), pfkA (U14_04611, A0A0S6W4C3)
  beta-D-fructose 6-phosphate + ATP = beta-D-fructose 1,6-bisphosphate + ADP + H(+) [RHEA:16109]

Sub-pathway: D-glyceraldehyde 3-phosphate from glycerone phosphate
Step 1 of 1: triose-phosphate isomerase (EC 5.3.1.1). Genes: tpiA (U14_03921, A0A0S6W3H1)
  D-glyceraldehyde 3-phosphate = dihydroxyacetone phosphate [RHEA:18585]

Sub-pathway: pyruvate from D-glyceraldehyde 3-phosphate
Step 2 of 5: phosphoglycerate kinase (EC 2.7.2.3). Genes: pgk (U14_03920, A0A0S6W338)
  (2R)-3-phosphoglycerate + ATP = (2R)-3-phospho-glyceroyl phosphate + ADP [RHEA:14801]
Step 3 of 5: phosphoglycerate mutase (2,3-diphosphoglycerate-dependent) (EC 5.4.2.11); phosphoglycerate mutase (2,3-diphosphoglycerate-independent) (EC 5.4.2.12). Genes: gpmA (U14_02977, A0A081BMW6)
  (2R)-2-phosphoglycerate = (2R)-3-phosphoglycerate [RHEA:15901]
Step 4 of 5: phosphopyruvate hydratase (EC 4.2.1.11). Genes: eno (U14_01322, A0A0S6VS14)
  (2R)-2-phosphoglycerate = phosphoenolpyruvate + H2O [RHEA:10164]
Step 5 of 5: pyruvate kinase (EC 2.7.1.40). Genes: U14_02430 (A0A081BLC2)
  pyruvate + ATP = phosphoenolpyruvate + ADP + H(+) [RHEA:18157]

Not placed at a step:
Other members. Genes: U14_05455 (A0A081BRZ5)
